7,8-dihydroneopterin triphosphate biosynthesis in Sporothrix brasiliensis 5110

Class: Cofactor biosynthesis. Proteins placed by automatic annotation (unreviewed entries).

Other members. Genes: SPBR_03033 (A0A0C2J6Y5)
